MapMan bin: Protein biosynthesis > translation elongation > eEF2 mRNA-translocation factor activity > regulatory eEF2 diphthamide-modification > diphthamide synthetase (DPH6)
Species: Eragrostis curvula
Database: MapMan bin assignment (PLAZA 5.0)
Identifier: 17.5.2.2.6
Parent bin: Protein biosynthesis > translation elongation > eEF2 mRNA-translocation factor activity > regulatory eEF2 diphthamide-modification

Genes assigned to this bin (1):
- EJB05_19269
